AGORA2 Moraxella canis CCUG 8415A 8415T1: Terpenoid backbone biosynthesis
Organism: Moraxella canis CCUG 8415A 8415T1
14 reactions and 8 genes.
Reactions are grouped by the subsystem they have in other AGORA2 strains.

- Glyceraldehyde 3-phosphate + H+ + Pyruvate → CO2 + 1-deoxy-D-xylulose 5-phosphate in the cytoplasm. 1-deoxy-D-xylulose 5-phosphate synthase (EC 4.1.3.37), encoded by B0180_RS02535.
- 1-deoxy-D-xylulose 5-phosphate + H+ + NADPH ⇌ 2-C-methyl-D-erythritol 4-phosphate + NADP+ in the cytoplasm. 1-deoxy-D-xylulose reductoisomerase, reversible (EC 1.1.1.267), encoded by B0180_RS00630.
- 2-C-methyl-D-erythritol 4-phosphate + CTP + H+ → 4-(cytidine 5-diphospho)-2-C-methyl-D-erythritol + Diphosphate in the cytoplasm. 2-C-methyl-D-erythritol 4-phosphate cytidylyltransferase (EC 2.7.7.60), encoded by B0180_RS03050.
- 4-(cytidine 5-diphospho)-2-C-methyl-D-erythritol + ATP → 2-phospho-4-(cytidine 5-diphospho)-2-C-methyl-D-erythritol + ADP + H+ in the cytoplasm. 4-(cytidine 5-diphospho)-2-C-methyl-D-erythritol kinase (EC 2.7.1.148), encoded by B0180_RS04115.
- 2-phospho-4-(cytidine 5-diphospho)-2-C-methyl-D-erythritol → 2-C-methyl-D-erythritol 2,4-cyclodiphosphate + CMP in the cytoplasm. 2-C-methyl-D-erythritol 2,4-cyclodiphosphate synthase (EC 4.6.1.12), encoded by B0180_RS00410.
- 2-C-methyl-D-erythritol 2,4-cyclodiphosphate + NADH → 1-hydroxy-2-methyl-2-(E)-butenyl 4-diphosphate + H2O + NAD+ in the cytoplasm. 2C-methyl-D-erythritol 2,4 cyclodiphosphate dehydratase (EC 1.17.7.1), encoded by B0180_RS03740.
- 1-hydroxy-2-methyl-2-(E)-butenyl 4-diphosphate + H+ + NADH → Dimethylallyl diphosphate + H2O + NAD+ in the cytoplasm. 1-hydroxy-2-methyl-2-(E)-butenyl 4-diphosphate reductase (dmpp) (EC 1.17.1.2), encoded by B0180_RS01730.
- 1-hydroxy-2-methyl-2-(E)-butenyl 4-diphosphate + H+ + NADPH ⇌ Dimethylallyl diphosphate + H2O + NADP+ in the cytoplasm. 4-hydroxy-3-methylbut-2-enyl diphosphate reductase (NADP), reversible (EC 1.17.1.2), encoded by B0180_RS01730.
- 1-hydroxy-2-methyl-2-(E)-butenyl 4-diphosphate + H+ + NADH → H2O + Isopentenyl diphosphate + NAD+ in the cytoplasm. 1-hydroxy-2-methyl-2-(E)-butenyl 4-diphosphate reductase (ipdp) (EC 1.17.1.2), encoded by B0180_RS01730.
- all-trans-Heptaprenyl diphosphate + Isopentenyl diphosphate → all-trans-Octaprenyl diphosphate + Diphosphate in the cytoplasm. all-trans-Heptaprenyltransferase (EC 2.5.1.90), no gene assigned.
- all-trans-Hexaprenyl diphosphate + Isopentenyl diphosphate → all-trans-Heptaprenyl diphosphate + Diphosphate in the cytoplasm. trans-hexaprenyltranstransferase (EC 2.5.1.30), no gene assigned.
- Farnesyl diphosphate + 3 Isopentenyl diphosphate → all-trans-Hexaprenyl diphosphate + 3 Diphosphate in the cytoplasm. Hexaprenyl-pyrophosphate-synthase (EC 2.5.1.83), no gene assigned.
- 1-hydroxy-2-methyl-2-(E)-butenyl 4-diphosphate + H+ + NADPH → H2O + Isopentenyl diphosphate + NADP+ in the cytoplasm. isopentenyl-diphosphateNAD(P)+ oxidoreductase (EC 1.17.1.2), encoded by B0180_RS01730.
- 4-hydroxybenzoate + all-trans-Nonaprenyl diphosphate; solanesyl diphosphate ⇌ Nonaprenyl-4-hydroxybenzoate + Diphosphate in the cytoplasm. solanesyl-diphosphate:4-hydroxybenzoate nonaprenyltransferase, encoded by B0180_RS02910.